FMN biosynthesis in Demequina lutea

Class: Cofactor biosynthesis. Proteins placed by automatic annotation (unreviewed entries).

Sub-pathway: FMN from riboflavin (ATP route)
Step 1 of 1: riboflavin kinase (EC 2.7.1.26); FAD synthase (EC 2.7.7.2). Genes: BKA03_001943 (A0A7Y9ZAK1)
  riboflavin + ATP = FMN + ADP + H(+) [RHEA:14357]
  FMN + ATP + H(+) = FAD + diphosphate [RHEA:17237]
